Organism: Rattus norvegicus (translated from human by orthology)

Regulation collected from pathway and interaction resources:
Signalling regulators without a cited paper, each activates [this gene product]: Rheb [KEGG]
A0A0G2JSI8 regulates transcription of [this gene product] [HTRIdb; PMID 20610535]

Target: Popdc3
Identifier: A0A096MJH9